# LOC104818638 targets

Organism: Tarenaya hassleriana
Source: PlantRegMap
Method: promoter scan with the factor's binding motif, no further support

Genes with the motif in their promoter (148):
LOC104798646 LOC104798794 LOC104798922 LOC104798982 LOC104799204 LOC104799619 LOC104799635 LOC104799808 LOC104799810 LOC104800050 LOC104800262 LOC104800280 LOC104800342 LOC104800839 LOC104801055 LOC104801056 LOC104801124 LOC104802648 LOC104803128 LOC104803215 LOC104803265 LOC104803372 LOC104803897 LOC104804071 LOC104804891
LOC104805065 LOC104805091 LOC104805385 LOC104805396 LOC104805619 LOC104805800 LOC104805878 LOC104806717 LOC104806720 LOC104807270 LOC104807287 LOC104807582 LOC104807768 LOC104808127 LOC104808330 LOC104808331 LOC104808403 LOC104808504 LOC104808523 LOC104808787 LOC104809068 LOC104810059 LOC104810375 LOC104810612 LOC104810691
LOC104810792 LOC104811104 LOC104811175 LOC104811381 LOC104811564 LOC104811668 LOC104811669 LOC104811770 LOC104811881 LOC104812226 LOC104812351 LOC104812352 LOC104812416 LOC104812730 LOC104812762 LOC104812845 LOC104814035 LOC104814256 LOC104814316 LOC104814567 LOC104814689 LOC104814863 LOC104814956 LOC104814993 LOC104815117
LOC104815263 LOC104815304 LOC104815421 LOC104815745 LOC104815757 LOC104816202 LOC104816520 LOC104816655 LOC104816732 LOC104816822 LOC104817046 LOC104817071 LOC104817140 LOC104817386 LOC104817417 LOC104817434 LOC104817907 LOC104818109 LOC104818408 LOC104818560 LOC104818806 LOC104818899 LOC104819042 LOC104819217 LOC104819262
LOC104819467 LOC104819682 LOC104819942 LOC104819980 LOC104819981 LOC104819988 LOC104820188 LOC104820384 LOC104820427 LOC104820489 LOC104821662 LOC104822002 LOC104822405 LOC104822439 LOC104822564 LOC104822565 LOC104822817 LOC104822979 LOC104823029 LOC104823063 LOC104823377 LOC104823585 LOC104823802 LOC104824154 LOC104824341
LOC104824405 LOC104824423 LOC104824425 LOC104824466 LOC104824560 LOC104824857 LOC104825312 LOC104825597 LOC104825699 LOC104825797 LOC104825810 LOC104825907 LOC104826175 LOC104826494 LOC104826631 LOC104826841 LOC104827022 LOC104827089 LOC104827354 LOC104827417 LOC104827545 TRNAA-CGC TRNAT-AGU

Product: trihelix transcription factor GTL2
